# Taurine and hypotaurine metabolism - Bradyrhizobium commune
KEGG pathway bcou00430
Organism: Bradyrhizobium commune (Prokaryotes > Bacteria > Alphaproteobacteria > Bradyrhizobium)
Genes are placed on KEGG's reference pathway by orthology. The organism may not use every step.
Class: Metabolism > Metabolism of other amino acids

Phosphate acetyltransferase-acetate kinase pathway, acetyl-CoA => acetate (module M00579, complete in this genome):
1) Acetyl-CoA <=> Acetyl phosphate. Acetyl-CoA + Orthophosphate <=> CoA + Acetyl phosphate (R00230, EC 2.3.1.8). Catalysed by phosphate acetyltransferase: IC761_10160.
2) Acetyl phosphate <=> Acetate. ATP + Acetate <=> ADP + Acetyl phosphate (R00315, EC 2.7.2.1). Catalysed by acetate kinase: IC761_26695, IC761_10165.

Further reactions:
  Taurine => 5-L-Glutamyl-taurine. (5-L-Glutamyl)-peptide + Taurine <=> Peptide + 5-L-Glutamyl-taurine (R01687, EC 2.3.2.2). Catalysed by gamma-glutamyltranspeptidase / glutathione hydrolase: IC761_25035, ggt (IC761_27305), IC761_28600, ggt (IC761_00340), ggt (IC761_01255).
  L-Alanine <=> Pyruvate. L-Alanine + NAD+ + H2O <=> Pyruvate + Ammonia + NADH + H+ (R00396, EC 1.4.1.1). Catalysed by alanine dehydrogenase: ald (IC761_23580).

Modules complete in this genome:
  Phosphate acetyltransferase-acetate kinase pathway, acetyl-CoA => acetate (M00579)
